NAD biosynthesis in Desulfoluna limicola ASN36

Genome GCF_021654575.1 (Thermodesulfobacteriota); 7 of 9 orthologous groups present.

- NadB, Aspartate oxidase (COG0029; EC 1.4.3.16): L6434_RS16010 (WP_236889087.1, 546 aa)
  L-aspartate + O2 = iminosuccinate + H2O2
- NadA, Quinolinate synthase (COG0379; EC 2.5.1.72): L6434_RS18590 (WP_236889630.1, 300 aa)
  iminosuccinate + dihydroxyacetone phosphate = quinolinate + phosphate + 2 H2O + H(+)
- NadC, Nicotinate-nucleotide pyrophosphorylase (COG0157; EC 2.4.2.19): L6434_RS08105 (WP_236892391.1, 274 aa)
  nicotinate beta-D-ribonucleotide + CO2 + diphosphate = quinolinate + 5-phospho-alpha-D-ribose 1-diphosphate + 2 H(+)
- PncB, Nicotinate phosphoribosyltransferase (COG1488; EC 6.3.4.21): L6434_RS03245 (WP_236891326.1, 415 aa)
  5-phospho-alpha-D-ribose 1-diphosphate + nicotinate + ATP + H2O = nicotinate beta-D-ribonucleotide + ADP + phosphate + diphosphate
- NadD, Nicotinate mononucleotide adenylyltransferase (COG1057; EC 2.7.7.18): L6434_RS19355 (WP_236889775.1, 229 aa)
  nicotinate beta-D-ribonucleotide + ATP + H(+) = deamido-NAD(+) + diphosphate
- NadE, NAD+ synthase (COG0171; EC 6.3.1.5): L6434_RS19530 (WP_236889809.1, 545 aa)
  deamido-NAD(+) + NH4(+) + ATP = AMP + diphosphate + NAD(+) + H(+)
- PncC, Nicotinamide mononucleotide deamidase (COG1546; EC 3.5.1.42): L6434_RS04540 (WP_236891573.1, 411 aa)
  beta-nicotinamide D-ribonucleotide + H2O = nicotinate beta-D-ribonucleotide + NH4(+)
Not found in this genome: NadR (COG1056), NadR3 (COG3172)
